S-adenosylmethioninamine biosynthesis in Lachnellula willkommii

Class: Amine and polyamine biosynthesis. Proteins placed by automatic annotation (unreviewed entries).

Other members. Genes: spe2 (LAWI1_G008571, A0A559LZ27)
